Organism: Lactuca sativa
Source: MapMan bin assignment (PLAZA 5.0)

Genes assigned to this bin (4):
Lsat_1_v5_gn_2_56421, Lsat_1_v5_gn_4_156600, Lsat_1_v5_gn_2_56441, Lsat_1_v5_gn_2_59301

MapMan bin: Cell cycle organisation > organelle division > mitochondrion and peroxisome division > mitochondrial fission factor (NETWORK/ELM1)
Identifier: 13.6.2.4
Parent bin: Cell cycle organisation > organelle division > mitochondrion and peroxisome division
